L-serine biosynthesis in Halomonas lysinitropha

Class: Amino-acid biosynthesis. Proteins placed by automatic annotation (unreviewed entries).

Sub-pathway: L-serine from 3-phospho-D-glycerate
Step 1 of 3: phosphoglycerate dehydrogenase (EC 1.1.1.95); 2-oxoglutarate reductase (EC 1.1.1.399). Genes: serA (HALO32_00407, A0A5K1I2K8)
  (2R)-3-phosphoglycerate + NAD(+) = 3-phosphooxypyruvate + NADH + H(+) [RHEA:12641]
  (R)-2-hydroxyglutarate + NAD(+) = 2-oxoglutarate + NADH + H(+) [RHEA:49612]
Step 2 of 3: phosphoserine transaminase (EC 2.6.1.52). Genes: serC (HALO32_03254, A0A5K1IAA1)
  O-phospho-L-serine + 2-oxoglutarate = 3-phosphooxypyruvate + L-glutamate [RHEA:14329]
  4-(phosphooxy)-L-threonine + 2-oxoglutarate = (R)-3-hydroxy-2-oxo-4-phosphooxybutanoate + L-glutamate [RHEA:16573]
Step 3 of 3: phosphoserine phosphatase (EC 3.1.3.3). Genes: serB_2 (HALO32_01435, A0A5K1IBB0)
  O-phospho-L-serine + H2O = L-serine + phosphate [RHEA:21208]
  O-phospho-D-serine + H2O = D-serine + phosphate [RHEA:24873]
